# Sulfur relay system - Saccharothrix espanaensis
KEGG pathway sesp04122
Organism: Saccharothrix espanaensis (Prokaryotes > Bacteria > Actinomycetota > Saccharothrix)
Projected from a reference pathway through KEGG orthologs, so not all of it need apply to this organism.
Class: Genetic Information Processing > Folding, sorting and degradation

Interactions and regulation (reference wiring, genes placed by orthology):
* iscS1/iscS3 activates cysA3/BN6_17390 [TST].
* BN6_11650 [moaD]/BN6_05120 [moaD] binds moeZ.
* BN6_11650 [moaD]/BN6_05120 [moaD] activates BN6_05100 [MOCS2B].
* iscS1/iscS3 activates moeZ.

Genes:
* iscS1 (BN6_45360): Cysteine desulfurase [K04487; EC 2.8.1.7]
* iscS3 (BN6_72480): putative cysteine desulfurase [K04487; EC 2.8.1.7]
* BN6_17390: Rhodanese domain protein [K01011; EC 2.8.1.1, 2.8.1.2]
* cysA3 (BN6_82020): putative thiosulfate sulfurtransferase [K01011; EC 2.8.1.1, 2.8.1.2]
* mnmA (BN6_72470): tRNA-specific 2-thiouridylase mnmA [K00566; EC 2.8.1.13]
* BN6_05100: Molybdopterin biosynthesis MoaE protein [K03635; EC 2.8.1.12]
* moaA (BN6_05130): Molybdenum cofactor biosynthesis protein A [K03639; EC 4.1.99.22]
* BN6_11650: hypothetical protein [K03636]
* BN6_05120: hypothetical protein [K03636]
* moeZ (BN6_09280): putative adenylyltransferase/sulfurtransferase MoeZ [K21147; EC 2.7.7.80, 2.7.7.-, 2.8.1.11, 2.8.1.-]
* moaC2 (BN6_05080): Molybdenum cofactor biosynthesis protein C 2 [K03637; EC 4.6.1.17]
* BN6_04540: hypothetical protein [K03154]
* cysM (BN6_11660): O-phosphoserine sulfhydrylase [K21148; EC 2.5.1.113]
* mec (BN6_11640): CysO-cysteine peptidase [K21140; EC 3.13.1.6]
